Toll-7
Organism: Drosophila melanogaster
Protein name: Toll-like receptor 7

Receptors in cell-cell communication lists:
- ItgaPS4 (Integrin alpha-PS4): listed by FlyPhoneDB2; other; moderate rank; prediction